A KEGG organism pathway
Organism: Trichophyton verrucosum (Eukaryotes > Fungi > Ascomycetes > Eurotiomycetes)
Projected from a reference pathway through KEGG orthologs, so not all of it need apply to this organism.

[Reactions]
2-Aminoethylphosphonate => CMP-2-aminoethylphosphonate. CTP + 2-Aminoethylphosphonate <=> Diphosphate + CMP-2-aminoethylphosphonate (R04247, EC 2.7.7.14). Catalysed by ethanolamine-phosphate cytidylyltransferase: TRV_03062.
CMP-2-aminoethylphosphonate => Diacylglyceryl-2-aminoethylphosphonate. CMP-2-aminoethylphosphonate + 1,2-Diacyl-sn-glycerol <=> CMP + Diacylglyceryl-2-aminoethylphosphonate (R04920, EC 2.7.8.1). Catalysed by ethanolaminephosphotransferase: TRV_03972, TRV_04174.
N-Trimethyl-2-aminoethylphosphonate => CMP-N-trimethyl-2-aminoethylphosphonate. CTP + N-Trimethyl-2-aminoethylphosphonate <=> Diphosphate + CMP-N-trimethyl-2-aminoethylphosphonate (R02590, EC 2.7.7.15). Catalysed by choline-phosphate cytidylyltransferase: TRV_04328.

Name of this pathway: Phosphonate and phosphinate metabolism - Trichophyton verrucosum
KEGG pathway tve00440
Class: Metabolism > Metabolism of other amino acids
